Tetrahydrofolate biosynthesis in Gordonia mangrovi

Class: Cofactor biosynthesis. Proteins placed by automatic annotation (unreviewed entries).

Sub-pathway: 2-amino-4-hydroxy-6-hydroxymethyl-7,8-dihydropteridine diphosphate from 7,8-dihydroneopterin triphosphate
Step 3 of 4: dihydroneopterin aldolase (EC 4.1.2.25); 7,8-dihydroneopterin oxygenase (EC 1.13.11.81). Genes: folB (GIY30_00715, A0A6L7GJ52)
  7,8-dihydroneopterin = 6-hydroxymethyl-7,8-dihydropterin + glycolaldehyde [RHEA:10540]
  7,8-dihydroneopterin + O2 = 7,8-dihydroxanthopterin + glycolaldehyde + formate + H(+) [RHEA:45332]
Step 4 of 4: 2-amino-4-hydroxy-6-hydroxymethyldihydropteridine diphosphokinase (EC 2.7.6.3). Genes: folK (GIY30_00720, A0A6L7GKE5)
  6-hydroxymethyl-7,8-dihydropterin + ATP = (7,8-dihydropterin-6-yl)methyl diphosphate + AMP + H(+) [RHEA:11412]

Sub-pathway: 7,8-dihydrofolate from 2-amino-4-hydroxy-6-hydroxymethyl-7,8-dihydropteridine diphosphate and 4-aminobenzoate
Step 1 of 2: dihydropteroate synthase (EC 2.5.1.15). Genes: folP (GIY30_00710, A0A6L7GM86)
  (7,8-dihydropterin-6-yl)methyl diphosphate + 4-aminobenzoate = 7,8-dihydropteroate + diphosphate [RHEA:19949]

Sub-pathway: 5,6,7,8-tetrahydrofolate from 7,8-dihydrofolate
Step 1 of 1: dihydrofolate reductase (EC 1.5.1.3). Genes: GIY30_13760 (A0A6L7GR85)
  (6S)-5,6,7,8-tetrahydrofolate + NADP(+) = 7,8-dihydrofolate + NADPH + H(+) [RHEA:15009]

Not placed at a step:
Other members. Genes: folP (GIY30_05685, A0A6L7GQA3)
